Organism: Rodentibacter mrazii. Proteins placed by automatic annotation (unreviewed entries).

Sub-pathway: L-homoserine from L-aspartate
Step 1 of 3: aspartate kinase (EC 2.7.2.4). Genes: BKK47_08420 (A0A1V3IDX0)
  L-aspartate + ATP = 4-phospho-L-aspartate + ADP [RHEA:23776]
Step 1 of 3: aspartate kinase (EC 2.7.2.4); homoserine dehydrogenase (EC 1.1.1.3). Genes: BKK47_07115 (A0A1V3IFI6)
  L-aspartate + ATP = 4-phospho-L-aspartate + ADP [RHEA:23776]
  L-homoserine + NAD(+) = L-aspartate 4-semialdehyde + NADH + H(+) [RHEA:15757]
  L-homoserine + NADP(+) = L-aspartate 4-semialdehyde + NADPH + H(+) [RHEA:15761]
Step 2 of 3: aspartate-semialdehyde dehydrogenase (EC 1.2.1.11). Genes: asd (BKK47_00845, A0A1V3IKD2)
  L-aspartate 4-semialdehyde + phosphate + NADP(+) = 4-phospho-L-aspartate + NADPH + H(+) [RHEA:24284]

Sub-pathway: L-methionine from L-homocysteine (MetE route)
Step 1 of 1: 5-methyltetrahydropteroyltriglutamate--homocysteine S-methyltransferase (EC 2.1.1.14). Genes: metE (BKK47_02730, A0A1V3IIE3)
  5-methyltetrahydropteroyltri-L-glutamate + L-homocysteine = tetrahydropteroyltri-L-glutamate + L-methionine [RHEA:21196]

Sub-pathway: L-methionine from L-homocysteine (MetH route)
Step 1 of 1: methionine synthase (EC 2.1.1.13). Genes: BKK47_05135 (A0A1V3IGR9)
  (6S)-5-methyl-5,6,7,8-tetrahydrofolate + L-homocysteine = (6S)-5,6,7,8-tetrahydrofolate + L-methionine [RHEA:11172]

Sub-pathway: O-acetyl-L-homoserine from L-homoserine
Step 1 of 1: homoserine O-acetyltransferase (EC 2.3.1.31). Genes: metXA (BKK47_08430, A0A1V3IDS1)
  L-homoserine + acetyl-CoA = O-acetyl-L-homoserine + CoA [RHEA:13701]

Pathway: L-methionine biosynthesis via de novo pathway (amino-acid biosynthesis) in Rodentibacter mrazii.
